Pathway: Ribosome biogenesis in eukaryotes - Nestor notabilis (Kea)
KEGG pathway nnt03008
Organism: Nestor notabilis (Kea) (Eukaryotes > Animals > Birds > Psittaciformes)
Projected from a reference pathway through KEGG orthologs, so not all of it need apply to this organism.
Class: Genetic Information Processing > Translation

## Genes
- 104404788: casein kinase II subunit alpha [K03097; EC 2.7.11.1]
- CSNK2A2 (104408344): casein kinase II subunit alpha' [K03097; EC 2.7.11.1]
- NOL6 (104404410): nucleolar protein 6 [K14544]
- RRP7A (104413121): ribosomal RNA-processing protein 7 homolog A [K14545]
- WDR43 (104399686): WD repeat-containing protein 43 [K14546]
- UTP4 (104401585): LOW QUALITY PROTEIN: cirhin [K14548]
- UTP15 (104399399): U3 small nucleolar RNA-associated protein 15 homolog [K14549]
- HEATR1 (104411809): HEAT repeat-containing protein 1 [K14550]
- WDR75 (104399133): WD repeat-containing protein 75 [K14552]
- UTP18 (104400322): U3 small nucleolar RNA-associated protein 18 homolog [K14553]
- WDR36 (104399268): WD repeat-containing protein 36 [K14554]
- TBL3 (104406238): transducin beta-like protein 3 [K14555]
- WDR3 (104405532): LOW QUALITY PROTEIN: WD repeat-containing protein 3 [K14556]
- UTP6 (104399627): U3 small nucleolar RNA-associated protein 6 homolog [K14557]
- 104403176: periodic tryptophan protein 2 homolog [K14558]
- MPHOSPH10 (104404010): U3 small nucleolar ribonucleoprotein protein MPP10 [K14559]
- 104410248: nucleolar and coiled-body phosphoprotein 1-like [K14562]
- FBL (104408304): rRNA 2'-O-methyltransferase fibrillarin [K14563; EC 2.1.1.-]
- NOP58 (104413101): nucleolar protein 58 [K14565]
- SNU13 (104408496): NHP2-like protein 1 [K12845]
- GAR1 (104412458): LOW QUALITY PROTEIN: H/ACA ribonucleoprotein complex subunit 1 [K11128]
- FCF1 (104401535): rRNA-processing protein FCF1 homolog [K14566]
- DROSHA (104401692): ribonuclease 3 [K03685; EC 3.1.26.3]
- EMG1 (104410201): ribosomal RNA small subunit methyltransferase NEP1 [K14568; EC 2.1.1.260]
- BMS1 (104399492): ribosome biogenesis protein BMS1 homolog isoform X1 [K14569]
- NAT10 (104402722): N-acetyltransferase 10 [K14521; EC 2.3.1.-]
- RCL1 (104408620): RNA 3'-terminal phosphate cyclase-like protein [K11108]
- POP1 (104410195): LOW QUALITY PROTEIN: ribonucleases P/MRP protein subunit POP1 [K01164; EC 3.1.26.5]
- RPP38 (104406401): ribonuclease P protein subunit p38 [K14523; EC 3.1.26.5]
- POP4 (104400281): ribonuclease P protein subunit p29 [K03538; EC 3.1.26.5]
- 104406898: ribonuclease P protein subunit p25-like protein [K14525; EC 3.1.26.5]
- RPP30 (104407425): ribonuclease P protein subunit p30 [K03539; EC 3.1.26.5]
- RPP40 (104413024): ribonuclease P protein subunit p40 [K14530; EC 3.1.26.5]
- REXO1 (104406349): RNA exonuclease 1 homolog [K14570; EC 3.1.-.-]
- 104406785: RNA exonuclease 1 homolog [K14570; EC 3.1.-.-]
- REXO5 (104410336): putative RNA exonuclease NEF-sp [K14570; EC 3.1.-.-]
- REXO2 (104403201): oligoribonuclease, mitochondrial [K13288; EC 3.1.-.-]
- XRN1 (104410301): 5'-3' exoribonuclease 1 [K12618; EC 3.1.13.-]
- XRN2 (104411719): 5'-3' exoribonuclease 2 [K12619; EC 3.1.13.-]
- 104399294: nucleolar GTP-binding protein 1 [K06943]
- GNL2 (104412637): nucleolar GTP-binding protein 2 [K14537]
- GNL3 (104405653): guanine nucleotide-binding protein-like 3 [K14538]
- NVL (104399641): nuclear valosin-containing protein-like [K14571]
- MDN1 (104406293): midasin [K14572]
- NOB1 (104399610): RNA-binding protein NOB1 [K11883]
- RAN (104412684): GTP-binding nuclear protein Ran [K07936]
- XPO1 (104399572): exportin-1 [K14290]
- NMD3 (104401661): 60S ribosomal export protein NMD3 [K07562]
- 104398992: NTF2-related export protein 2 [K14285]
- EIF6 (104400637): eukaryotic translation initiation factor 6 [K03264]
- SBDS (104401043): ribosome maturation protein SBDS [K14574]
- EFL1 (104406606): elongation factor Tu GTP-binding domain-containing protein 1 isoform X1 [K14536; EC 3.6.5.-]
- LSG1 (104409731): large subunit GTPase 1 homolog [K14539; EC 3.6.1.-]
- AFG2A (104405879): LOW QUALITY PROTEIN: spermatogenesis-associated protein 5 [K14575]
- AK6 (104399944): adenylate kinase isoenzyme 6 [K18532; EC 2.7.4.3]
- RIOK1 (104409544): LOW QUALITY PROTEIN: serine/threonine-protein kinase RIO1 [K07178; EC 2.7.11.1]
- RIOK2 (104399311): serine/threonine-protein kinase RIO2 [K07179; EC 2.7.11.1]
